Path2Models BMID000000142508: Fatty acid degradation
Organism: Candida orthopsilosis (strain 90-125)
11 reactions and 17 genes.
The model assigns no subsystems; reactions are grouped by the KEGG pathway of their KEGG reaction, so a group may be only a fragment of its pathway. Arrows are two-way because the pipeline did not curate directions.

reaction | equation | compartment | EC | gene rule | PMID
butanoyl-CoA:acetyl-CoA C-butanoyltransferase | CoA + 3-oxohexanoyl-CoA ⇌ acetyl-CoA(4-) + butanoyl-CoA | intracellular | 2.3.1.155, 2.3.1.16, 2.3.1.9 | ERG10 [CORT_0A12110] | -
Acetyl-CoA:acetyl-CoA C-acetyltransferase | CoA + acetoacetyl-CoA(4-) ⇌ 2 acetyl-CoA(4-) | intracellular | 2.3.1.16, 2.3.1.9 | ERG10 [CORT_0A12110] | -
Butanoyl-CoA:oxygen 2-oxidoreductase | H(+) + crotonoyl-CoA(4-) + FADH2 ⇌ H(+) + butanoyl-CoA + FAD | intracellular | 1.3.3.6, 1.3.8.1, 1.3.8.7, 1.3.99.-, 1.3.99.2, 1.3.99.3 | POX1-3 [CORT_0C01430] or PXP2 [CORT_0C01540] | -
primary_alcohol:NAD+ oxidoreductase | H(+) + NADH(2-) + aldehyde ⇌ NAD(+) + a primary alcohol | intracellular | 1.1.1.1, 1.1.1.71 | ADH5 [CORT_0A01030] or ADH2 [CORT_0A04760] or CORT_0B05040 or FDH3 [CORT_0D00640] or ADH1 [CORT_0F01670] | -
Palmitate:CoA ligase (AMP-forming) | diphosphate(3-) + AMP + palmitoyl-CoA ⇌ palmitate + CoA + ATP | intracellular | 6.2.1.12, 6.2.1.3 | CORT_0B03700 or CORT_0B03710 or CORT_0C01910 or CORT_0C01920 or FAA4 [CORT_0D00720] or CORT_0H01780 or CORT_0H01790 or CORT_0B05370 | -
Hexanoyl-CoA:(acceptor) 2,3-oxidoreductase | H(+) + FADH2 + trans-hex-2-enoyl-CoA ⇌ H(+) + hexanoyl-CoA + FAD | intracellular | 1.3.3.6, 1.3.8.1, 1.3.8.7, 1.3.8.8, 1.3.99.-, 1.3.99.13, 1.3.99.2, 1.3.99.3 | POX1-3 [CORT_0C01430] or PXP2 [CORT_0C01540] or ETR1 [CORT_0D07560] | -
Octanoyl-CoA:oxygen 2-oxidoreductase | H(+) + octanoyl-CoA(4-) + FAD ⇌ H(+) + FADH2 + trans-oct-2-enoyl-CoA | intracellular | 1.3.3.6, 1.3.8.7, 1.3.8.8, 1.3.99.-, 1.3.99.13, 1.3.99.3 | POX1-3 [CORT_0C01430] or PXP2 [CORT_0C01540] or ETR1 [CORT_0D07560] | -
Decanoyl-CoA:(acceptor) 2,3-oxidoreductase | H(+) + FADH2 + trans-dec-2-enoyl-CoA ⇌ H(+) + decanoyl-CoA + FAD | intracellular | 1.3.3.6, 1.3.8.7, 1.3.8.8, 1.3.99.-, 1.3.99.13, 1.3.99.3 | POX1-3 [CORT_0C01430] or PXP2 [CORT_0C01540] or ETR1 [CORT_0D07560] | -
Lauroyl-CoA:(acceptor) 2,3-oxidoreductase | H(+) + lauroyl-CoA(4-) + FAD ⇌ H(+) + FADH2 + trans-dodec-2-enoyl-CoA(4-) | intracellular | 1.3.3.6, 1.3.8.7, 1.3.8.8, 1.3.99.-, 1.3.99.13, 1.3.99.3 | POX1-3 [CORT_0C01430] or PXP2 [CORT_0C01540] or ETR1 [CORT_0D07560] | -
Tetradecanoyl-CoA:(acceptor) 2,3-oxidoreductase | H(+) + myristoyl-CoA(4-) + FAD ⇌ H(+) + FADH2 + trans-tetradec-2-enoyl-CoA | intracellular | 1.3.3.6, 1.3.8.7, 1.3.8.8, 1.3.8.9, 1.3.99.-, 1.3.99.13, 1.3.99.3 | POX1-3 [CORT_0C01430] or PXP2 [CORT_0C01540] or ETR1 [CORT_0D07560] | -
Palmitoyl-CoA:oxygen 2-oxidoreductase | H(+) + palmitoyl-CoA + FAD ⇌ H(+) + FADH2 + (E)-hexadec-2-enoyl-CoA | intracellular | 1.3.3.6, 1.3.8.7, 1.3.8.8, 1.3.8.9, 1.3.99.-, 1.3.99.13, 1.3.99.3 | POX1-3 [CORT_0C01430] or PXP2 [CORT_0C01540] or ETR1 [CORT_0D07560] | -